# Butanoate metabolism - Kwoniella dendrophila
KEGG pathway kep00650
Organism: Kwoniella dendrophila (Eukaryotes > Fungi > Basidiomycetes > Tremellomycetes)
The steps and any description are KEGG's general ones. This genome's genes are matched to them by orthology.
Class: Metabolism > Carbohydrate metabolism

[GABA (gamma-Aminobutyrate) shunt (module M00027, complete in this genome)]
1. L-Glutamate => 4-Aminobutanoate. L-Glutamate <=> 4-Aminobutanoate + CO2 (R00261, EC 4.1.1.15). Catalysed by glutamate decarboxylase: L201_000389 (91091061).
2. 4-Aminobutanoate <=> Succinate semialdehyde. 4-Aminobutanoate + 2-Oxoglutarate <=> Succinate semialdehyde + L-Glutamate (R01648, EC 2.6.1.19). Catalysed by 4-aminobutyrate aminotransferase: L201_001021 (91091693), L201_001935 (91092607); 4-aminobutyrate aminotransferase / (S)-3-amino-2-methylpropionate transaminase: L201_007932 (91098600).
3. Succinate semialdehyde => Succinate. Succinate semialdehyde + NAD+ + H2O <=> Succinate + NADH + H+ (R00713, EC 1.2.1.16). Catalysed by succinate-semialdehyde dehydrogenase / glutarate-semialdehyde dehydrogenase: L201_001932 (91092604), L201_002112 (91092784). Alternatively: Succinate semialdehyde + NADP+ + H2O <=> Succinate + NADPH + H+ (R00714, EC 1.2.1.16, 1.2.1.79). Catalysed by succinate-semialdehyde dehydrogenase / glutarate-semialdehyde dehydrogenase: L201_001932, L201_002112.

[Ketone body biosynthesis, acetyl-CoA => acetoacetate/3-hydroxybutyrate/acetone (module M00088, partly present)]
1. Acetyl-CoA <=> Acetoacetyl-CoA. 2 Acetyl-CoA <=> CoA + Acetoacetyl-CoA (R00238, EC 2.3.1.9). Catalysed by acetyl-CoA C-acetyltransferase: L201_002872 (91093543).
2. Acetoacetyl-CoA + Acetyl-CoA => (S)-3-Hydroxy-3-methylglutaryl-CoA. (S)-3-Hydroxy-3-methylglutaryl-CoA + CoA <=> Acetyl-CoA + H2O + Acetoacetyl-CoA (R01978, EC 2.3.3.10). Catalysed by hydroxymethylglutaryl-CoA synthase: L201_004577 (91095247).
3. (S)-3-Hydroxy-3-methylglutaryl-CoA => Acetoacetate + Acetyl-CoA. (S)-3-Hydroxy-3-methylglutaryl-CoA <=> Acetyl-CoA + Acetoacetate (R01360, EC 4.1.3.4). Catalysed by hydroxymethylglutaryl-CoA lyase: L201_003105 (91093776).
4. Acetoacetate <=> (R)-3-Hydroxybutanoate. Reaction R01361. No gene is listed for this step.
5. From the product of step 3: Acetoacetate => Acetone. Reaction R01366. No gene is listed for this step.

[Further reactions]
* Acetoacetate <=> Acetoacetyl-CoA. Succinyl-CoA + Acetoacetate <=> Succinate + Acetoacetyl-CoA (R00410, EC 2.8.3.5). Catalysed by 3-oxoacid CoA-transferase: L201_006730 (91097399).
* Acetoacetate => Acetoacetyl-CoA. ATP + Acetoacetate + CoA <=> AMP + Diphosphate + Acetoacetyl-CoA (R01357, EC 6.2.1.16). Catalysed by acetoacetyl-CoA synthetase: L201_005805 (91096475).
* Pyruvate => (S)-2-Acetolactate. (S)-2-Acetolactate + CO2 <=> 2 Pyruvate (R00226, EC 2.2.1.6). Catalysed by acetolactate synthase I/III small subunit: L201_003470 (91094140).
* Crotonoyl-CoA <=> (S)-3-Hydroxybutanoyl-CoA. (S)-3-Hydroxybutanoyl-CoA <=> Crotonoyl-CoA + H2O (R03026, EC 4.2.1.17). Catalysed by enoyl-CoA hydratase: L201_003904 (91094574).
* (S)-3-Hydroxybutanoyl-CoA <=> Acetoacetyl-CoA. (S)-3-Hydroxybutanoyl-CoA + NAD+ <=> Acetoacetyl-CoA + NADH + H+ (R01975, EC 1.1.1.35). Catalysed by 3-hydroxyacyl-CoA dehydrogenase: L201_002328 (91093000), L201_006687 (91097356).
* 2-Oxoglutarate => 2-Hydroxyglutarate. 2-Hydroxyglutarate + FAD <=> 2-Oxoglutarate + FADH2 (R03534, EC 1.1.99.2). Catalysed by 2-hydroxyglutarate dehydrogenase: L201_007267 (91097936).

[Modules complete in this genome]
* GABA (gamma-Aminobutyrate) shunt (M00027)
